Organism: Nocardiopsis composta. Proteins placed by automatic annotation (unreviewed entries).

Sub-pathway: pyridoxine 5'-phosphate from D-erythrose 4-phosphate
Step 3 of 5: phosphoserine transaminase (EC 2.6.1.52). Genes: serC (HDA36_004332, A0A7W8QPH3)
  4-(phosphooxy)-L-threonine + 2-oxoglutarate = (R)-3-hydroxy-2-oxo-4-phosphooxybutanoate + L-glutamate [RHEA:16573]
  O-phospho-L-serine + 2-oxoglutarate = 3-phosphooxypyruvate + L-glutamate [RHEA:14329]

Pathway: pyridoxine 5'-phosphate biosynthesis (cofactor biosynthesis) in Nocardiopsis composta.
